Oxidative phosphorylation - Cryptobacterium curtum
KEGG pathway ccu00190
Organism: Cryptobacterium curtum (Prokaryotes > Bacteria > Actinomycetota > Cryptobacterium)
Derived from the reference map by orthology, which does not show that the pathway is active here.
Class: Metabolism > Energy metabolism

Reactions
  Succinate + Quinone => Fumarate + Hydroquinone. Quinone + Succinate <=> Hydroquinone + Fumarate (R02164, EC 1.3.5.1). Catalysed by succinate dehydrogenase iron-sulfur subunit: Ccur_06190.

Other genes on the map
  Ccur_06200: heterodisulfide reductase, subunit
  Ccur_11480: cytochrome bd-type quinol oxidase, subunit 1 [K00425; EC 7.1.1.7]
  Ccur_11470: cytochrome d oxidase cyd, subunit II [K00426; EC 7.1.1.7]
  Ccur_12070: ATP synthase F1 subcomplex alpha subunit [K02111; EC 7.1.2.2, 7.2.2.1]
  Ccur_12050: ATP synthase, F1 beta subunit [K02112; EC 7.1.2.2, 7.2.2.1]
  Ccur_12060: ATP synthase, F1 gamma subunit [K02115]
  Ccur_12080: ATP synthase, F1 delta subunit [K02113]
  Ccur_12040: ATP synthase, F1 epsilon subunit [K02114]
  Ccur_12110: F0F1-type ATP synthase, alpha subunit [K02108]
  Ccur_12090: ATP synthase, F0 subunit b [K02109]
  Ccur_12100: ATP synthase F0 subcomplex

Modules complete in this genome
  F-type ATPase, prokaryotes and chloroplasts (M00157)
